Fatty acid beta-oxidation in Gallus gallus

Class: Lipid metabolism. Proteins placed by automatic annotation (unreviewed entries).

Member: carnitine O-palmitoyltransferase (EC 2.3.1.21). Genes: Q6B842
  (R)-carnitine + hexadecanoyl-CoA = O-hexadecanoyl-(R)-carnitine + CoA [RHEA:12661]
Member: enoyl-CoA hydratase (EC 4.2.1.17); long-chain-3-hydroxyacyl-CoA dehydrogenase (EC 1.1.1.211). Genes: O57660
  a (3S)-3-hydroxyacyl-CoA = a (2E)-enoyl-CoA + H2O [RHEA:16105]
  a 4-saturated-(3S)-3-hydroxyacyl-CoA = a (3E)-enoyl-CoA + H2O [RHEA:20724]
  (3S)-hydroxyhexadecanoyl-CoA + NAD(+) = 3-oxohexadecanoyl-CoA + NADH + H(+) [RHEA:31159]
  (3S)-hydroxydecanoyl-CoA + NAD(+) = 3-oxodecanoyl-CoA + NADH + H(+) [RHEA:31187]
  (3S)-hydroxyoctanoyl-CoA + NAD(+) = 3-oxooctanoyl-CoA + NADH + H(+) [RHEA:31195]
  (3S)-hydroxyhexadecanoyl-CoA = (2E)-hexadecenoyl-CoA + H2O [RHEA:31163]
  (3S)-hydroxyoctanoyl-CoA = (2E)-octenoyl-CoA + H2O [RHEA:31199]
  (3S)-hydroxytetradecanoyl-CoA + NAD(+) = 3-oxotetradecanoyl-CoA + NADH + H(+) [RHEA:31167]
  (3S)-3-hydroxydodecanoyl-CoA + NAD(+) = 3-oxododecanoyl-CoA + NADH + H(+) [RHEA:31179]
  (3S)-3-hydroxydodecanoyl-CoA = (2E)-dodecenoyl-CoA + H2O [RHEA:31075]
  1'-[1,2-di-(9Z,12Z-octadecadienoyl)-sn-glycero-3-phospho]-3'-[1-(9Z,12Z-octadecadienoyl)-sn-glycero-3-phospho]-glycerol + hexadecanoyl-CoA = 1'-[1,2-di-(9Z,12Z-octadecadienoyl)-sn-glycero-3-phospho]-3'-[1-(9Z,12Z-octadecadienoyl)-2-hexadecanoyl-sn-glycero-3-phospho]-glycerol + CoA [RHEA:43680]
  1'-[1,2-di-(9Z,12Z-octadecadienoyl)-sn-glycero-3-phospho]-3'-[1-(9Z,12Z-octadecadienoyl)-sn-glycero-3-phospho]-glycerol + (9Z,12Z)-octadecadienoyl-CoA = 1',3'-bis-[1,2-di-(9Z,12Z-octadecadienoyl)-sn-glycero-3-phospho]-glycerol + CoA [RHEA:43672]
  a long-chain (3S)-3-hydroxy fatty acyl-CoA + NAD(+) = a long-chain 3-oxo-fatty acyl-CoA + NADH + H(+) [RHEA:52656]
  1'-[1,2-di-(9Z,12Z-octadecadienoyl)-sn-glycero-3-phospho]-3'-[1-(9Z,12Z-octadecadienoyl)-sn-glycero-3-phospho]-glycerol + (9Z)-octadecenoyl-CoA = 1'-[1,2-di-(9Z,12Z-octadecadienoyl)-sn-glycero-3-phospho]-3'-[1-(9Z,12Z-octadecadienoyl)-2-(9Z-octadecenoyl)-sn-glycero-3-phospho]-glycerol + CoA [RHEA:43676]
Member. Genes: RCJMB04_12h19 (Q5ZK83), Q6IVC5, Q6J0T5
  4,8-dimethylnonanoyl-CoA + (R)-carnitine = O-4,8-dimethylnonanoyl-(R)-carnitine + CoA [RHEA:44860]
Other members. Genes: O42484
